Pathway: Taurine and hypotaurine metabolism - Dechloromonas aquae
KEGG pathway daj00430
Organism: Dechloromonas aquae (Prokaryotes > Bacteria > Betaproteobacteria > Dechloromonas)
Genes are placed on KEGG's reference pathway by orthology. The organism may not use every step.
Only part of this genome's gene assignments is listed here.
Class: Metabolism > Metabolism of other amino acids

Reactions:
* L-Alanine <=> Pyruvate. L-Alanine + NAD+ + H2O <=> Pyruvate + Ammonia + NADH + H+ (R00396, EC 1.4.1.1). Catalysed by alanine dehydrogenase: ald (VX159_07945).
